One subsystem of Aeromonadaceae.ensembl (danielriosgarza/NutritionOrNature), a genome-scale metabolic model of Aeromonas cavernicola: 3 reactions and 3 genes.
The model file names no subsystems; reactions are grouped by the subsystem or pathway that their identifiers have in BiGG, VMH, KEGG or MetaCyc, so a group may be only a fragment of its pathway.

1. N6-D-Biotinyl-L-lysine amidohydrolase, EC 3.5.1.12
   H2O + Biocytin <-> L-Lysine + BIOT  (cytosol)
   Genes: 1006623.3.peg.1370

2. 6-Carboxyhexanoyl-CoA:L-alanine C-carboxyhexanoyltransferase (decarboxylating), EC 2.3.1.47
   Pimeloyl-CoA + L-Alanine + H+ -> CoA + 8-Amino-7-oxononanoate + CO2  (cytosol)
   Genes: 1006623.3.peg.1191

3. S-Adenosyl-L-methionine:8-amino-7-oxononanoate aminotransferase, EC 2.6.1.62
   8-Amino-7-oxononanoate + S-Adenosyl-L-methionine <-> 7-8-Diaminononanoate + S-Adenosyl-4-methylthio-2-oxobutanoate  (cytosol)
   Genes: 1006623.3.peg.1193

Genes: 1006623.3.peg.1370, 1006623.3.peg.1193, 1006623.3.peg.1191

Subsystem: Biotin metabolism